Organism: Phytohabitans flavus. Proteins placed by automatic annotation (unreviewed entries).

Sub-pathway: cob(II)yrinate a,c-diamide from precorrin-2 (aerobic route)
Step 9 of 10: hydrogenobyrinic acid a,c-diamide synthase (glutamine-hydrolyzing) (EC 6.3.5.9). Genes: cobB_1 (Pflav_005690, A0A6F8XK39)
  hydrogenobyrinate + 2 L-glutamine + 2 ATP + 2 H2O = hydrogenobyrinate a,c-diamide + 2 L-glutamate + 2 ADP + 2 phosphate + 2 H(+) [RHEA:12544]

Sub-pathway: adenosylcobalamin from cob(II)yrinate a,c-diamide
Step 2 of 7: corrinoid adenosyltransferase (EC 2.5.1.17). Genes: Pflav_058850 (A0A6F8Y072)
  2 cob(II)alamin + reduced [electron-transfer flavoprotein] + 2 ATP = 2 adenosylcob(III)alamin + 2 triphosphate + oxidized [electron-transfer flavoprotein] + 3 H(+) [RHEA:28671]
  2 cob(II)yrinate a,c diamide + reduced [electron-transfer flavoprotein] + 2 ATP = 2 adenosylcob(III)yrinate a,c-diamide + 2 triphosphate + oxidized [electron-transfer flavoprotein] + 3 H(+) [RHEA:11528]
Step 5 of 7: adenosylcobinamide-phosphate guanylyltransferase (EC 2.7.7.62); adenosylcobinamide kinase (EC 2.7.1.156). Genes: Pflav_053700 (A0A6F8XYS6)
  adenosylcob(III)inamide phosphate + GTP + H(+) = adenosylcob(III)inamide-GDP + diphosphate [RHEA:22712]
  adenosylcob(III)inamide + ATP = adenosylcob(III)inamide phosphate + ADP + H(+) [RHEA:15769]
  adenosylcob(III)inamide + GTP = adenosylcob(III)inamide phosphate + GDP + H(+) [RHEA:15765]
Step 7 of 7: adenosylcobinamide-GDP ribazoletransferase (EC 2.7.8.26). Genes: cobS (Pflav_053710, A0A6F8XZ04)
  alpha-ribazole 5'-phosphate + adenosylcob(III)inamide-GDP = adenosylcob(III)alamin 5'-phosphate + GMP + H(+) [RHEA:23560]
  alpha-ribazole + adenosylcob(III)inamide-GDP = adenosylcob(III)alamin + GMP + H(+) [RHEA:16049]

Not placed at a step:
Other members. Genes: Pflav_005750 (A0A6F8XK20), Pflav_005740 (A0A6F8XK23), cobH (Pflav_005730, A0A6F8XK32), cobM (Pflav_005780, A0A6F8XK46), cobL (Pflav_005790, A0A6F8XK49), cobQ (Pflav_083500, A0A6F8Y7A1), cobD (Pflav_083490, A0A6F8Y7D4)

Pathway: adenosylcobalamin biosynthesis (cofactor biosynthesis) in Phytohabitans flavus.
